1,6-anhydro-N-acetylmuramate degradation in Solitalea koreensis

Class: Amino-sugar metabolism. Proteins placed by automatic annotation (unreviewed entries).

Member: anhydro-N-acetylmuramic acid kinase (EC 2.7.1.170). Genes: anmK (SAMN06265350_101588, A0A521B0L7)
  1,6-anhydro-N-acetyl-beta-muramate + ATP + H2O = N-acetyl-D-muramate 6-phosphate + ADP + H(+) [RHEA:24952]
